Histidine biosynthesis in Sodaliphilus pleomorphus Oil-RF-744-WCA-WT-10

Genome GCF_009676955.1 (Bacteroidota); 11 of 11 orthologous groups present.

- PrsA, Phosphoribosylpyrophosphate synthetase (COG0462; EC 2.7.6.1): GF423_RS13800 (WP_154328901.1, 314 aa)
  D-ribose 5-phosphate + ATP = 5-phospho-alpha-D-ribose 1-diphosphate + AMP + H(+)
- HisG, ATP phosphoribosyltransferase (COG0040; EC 2.4.2.17): GF423_RS09155 (WP_154328067.1, 284 aa)
  1-(5-phospho-beta-D-ribosyl)-ATP + diphosphate = 5-phospho-alpha-D-ribose 1-diphosphate + ATP
- HisI2, Phosphoribosyl-ATP pyrophosphohydrolase (COG0140; EC 3.6.1.31): GF423_RS02810 (WP_277394816.1, 215 aa)
  1-(5-phospho-beta-D-ribosyl)-ATP + H2O = 1-(5-phospho-beta-D-ribosyl)-5'-AMP + diphosphate + H(+)
- HisI1, Phosphoribosyl-AMP cyclohydrolase (COG0139; EC 3.5.4.19): GF423_RS02810 (WP_277394816.1, 215 aa)
  1-(5-phospho-beta-D-ribosyl)-5'-AMP + H2O = 1-(5-phospho-beta-D-ribosyl)-5-[(5-phospho-beta-D-ribosylamino)methylideneamino]imidazole-4-carboxamide
- HisA, Phosphoribosylformimino-5-aminoimidazole carboxamide ribonucleotide (ProFAR) isomerase (COG0106; EC 5.3.1.16): GF423_RS02820 (WP_154538152.1, 246 aa)
  1-(5-phospho-beta-D-ribosyl)-5-[(5-phospho-beta-D-ribosylamino)methylideneamino]imidazole-4-carboxamide = 5-[(5-phospho-1-deoxy-D-ribulos-1-ylimino)methylamino]-1-(5-phospho-beta-D-ribosyl)imidazole-4-carboxamide
- HisF, Imidazole glycerol-phosphate, synthase subunit (COG0107; EC 4.3.2.10): GF423_RS02815 (WP_154326948.1, 252 aa)
  5-[(5-phospho-1-deoxy-D-ribulos-1-ylimino)methylamino]-1-(5-phospho-beta-D-ribosyl)imidazole-4-carboxamide + L-glutamine = D-erythro-1-(imidazol-4-yl)glycerol 3-phosphate + 5-amino-1-(5-phospho-beta-D-ribosyl)imidazole-4-carboxamide + L-glutamate + H(+)
- HisH, Imidazole glycerol-phosphate synthase, glutamine amidotransferase subunit (COG0118; EC 4.3.2.10): GF423_RS02825 (WP_154326949.1, 198 aa)
  5-[(5-phospho-1-deoxy-D-ribulos-1-ylimino)methylamino]-1-(5-phospho-beta-D-ribosyl)imidazole-4-carboxamide + L-glutamine = D-erythro-1-(imidazol-4-yl)glycerol 3-phosphate + 5-amino-1-(5-phospho-beta-D-ribosyl)imidazole-4-carboxamide + L-glutamate + H(+)
- HisB2, Imidazole glycerol-phosphate dehydratase (COG0131; EC 4.2.1.19): GF423_RS09140 (WP_154328064.1, 380 aa)
  D-erythro-1-(imidazol-4-yl)glycerol 3-phosphate = 3-(imidazol-4-yl)-2-oxopropyl phosphate + H2O
- HisB1/GmhB, Histidinol phosphatase, HAD superfamily (COG0241; EC 3.1.3.15): GF423_RS09140 (WP_154328064.1, 380 aa)
  L-histidinol phosphate + H2O = L-histidinol + phosphate
- HIS2, Histidinol phosphatase, PHP family (COG1387; EC 3.1.3.15): GF423_RS00825 (WP_154326560.1, 272 aa)
  L-histidinol phosphate + H2O = L-histidinol + phosphate
- HisD, Histidinol dehydrogenase (COG0141; EC 1.1.1.23): GF423_RS09150 (WP_154328066.1, 427 aa)
  L-histidinol + 2 NAD(+) + H2O = L-histidine + 2 NADH + 3 H(+)
